MapMan bin: Protein modification > phosphorylation (part 1 of 3)
Species: Saccharum spontaneum
Database: MapMan bin assignment (PLAZA 5.0)
Identifier: 18.4
Parent bin: Protein modification
Child terms with annotated genes: Protein modification > phosphorylation > TKL protein kinase superfamily (1502); Protein modification > phosphorylation > protein kinase (CDC7) (3); Protein modification > phosphorylation > protein kinase (Haspin) (2); Protein modification > phosphorylation > bifunctional protein kinase and mRNA endoribonuclease (IRE) (5); Protein modification > phosphorylation > protein kinase (NAK) (10); Protein modification > phosphorylation > protein kinase (NEK) (19); Protein modification > phosphorylation > protein kinase (SCY1) (3); Protein modification > phosphorylation > protein kinase (TTK) (4); Protein modification > phosphorylation > protein kinase (ULK) (7); Protein modification > phosphorylation > protein kinase (VPS15) (2); Protein modification > phosphorylation > protein kinase (WEE) (2); Protein modification > phosphorylation > STE protein kinase superfamily (102); Protein modification > phosphorylation > protein kinase (TLK) (1); Protein modification > phosphorylation > atypical protein kinase (RIO) (7); Protein modification > phosphorylation > atypical protein kinase (ABC1) (48); Protein modification > phosphorylation > bifunctional cGMP-dependent protein kinase and phosphatase (PKG) (2); Protein modification > phosphorylation > protein tyrosine phosphatase (PTP) superfamily (23); Protein modification > phosphorylation > protein serine/threonine phosphatase superfamily (342); Protein modification > phosphorylation > protein aspartate phosphatase superfamily (60); Protein modification > phosphorylation > protein dual-specifity phosphatase families (17); Protein modification > phosphorylation > CMGC protein kinase superfamily (214); Protein modification > phosphorylation > CK protein kinase superfamily (40); Protein modification > phosphorylation > CAMK protein kinase superfamily (256); Protein modification > phosphorylation > AGC protein kinase superfamily (76); Protein modification > phosphorylation > protein kinase (Aurora) (9); Protein modification > phosphorylation > protein kinase (BUB) (3); Protein modification > phosphorylation > protein kinase (BUD32) (3)

Protein modification > phosphorylation > TKL protein kinase superfamily (1502):
Sspon.01G0000740-1A, Sspon.01G0000740-2B, Sspon.01G0000740-3D, Sspon.01G0001420-4D, Sspon.01G0001510-1A, Sspon.01G0001510-2B, Sspon.01G0001510-3C, Sspon.01G0001510-4D, Sspon.01G0001660-1A, Sspon.01G0002210-1A, Sspon.01G0002210-2C, Sspon.01G0002590-3C, Sspon.01G0002590-4D, Sspon.01G0002820-1T, Sspon.01G0002820-2B, Sspon.01G0002820-4D, Sspon.01G0003380-1A, Sspon.01G0003380-1P, Sspon.01G0003380-3C, Sspon.01G0003430-1A, Sspon.01G0003430-2B, Sspon.01G0004620-1A, Sspon.01G0004620-3D, Sspon.01G0006410-3C, Sspon.01G0007390-2B,
Sspon.01G0007740-1A, Sspon.01G0007740-3D, Sspon.01G0008560-2B, Sspon.01G0008950-1A, Sspon.01G0008950-1P, Sspon.01G0008950-2B, Sspon.01G0008950-3D, Sspon.01G0008980-1A, Sspon.01G0008980-1P, Sspon.01G0008980-2B, Sspon.01G0008980-3D, Sspon.01G0009060-1A, Sspon.01G0009060-1P, Sspon.01G0009060-2B, Sspon.01G0009060-3C, Sspon.01G0009060-4D, Sspon.01G0009160-1A, Sspon.01G0009160-2C, Sspon.01G0009160-3D, Sspon.01G0009470-1A, Sspon.01G0009520-1A, Sspon.01G0009520-1P, Sspon.01G0009520-2D, Sspon.01G0011040-1A, Sspon.01G0011260-1A,
Sspon.01G0011670-1A, Sspon.01G0011670-2B, Sspon.01G0011670-3C, Sspon.01G0012070-1A, Sspon.01G0012660-1A, Sspon.01G0012660-3D, Sspon.01G0013470-1A, Sspon.01G0013770-1A, Sspon.01G0013770-3D, Sspon.01G0013950-3D, Sspon.01G0014640-1A, Sspon.01G0014640-2C, Sspon.01G0014710-1A, Sspon.01G0014710-2B, Sspon.01G0014710-3C, Sspon.01G0015050-1A, Sspon.01G0015050-2C, Sspon.01G0015300-1A, Sspon.01G0015300-2B, Sspon.01G0015620-1A, Sspon.01G0015620-3C, Sspon.01G0015620-4D, Sspon.01G0015790-1A, Sspon.01G0015790-2C, Sspon.01G0015850-4D,
Sspon.01G0015950-1A, Sspon.01G0015950-3C, Sspon.01G0016580-1A, Sspon.01G0016580-2B, Sspon.01G0016580-3D, Sspon.01G0017190-1A, Sspon.01G0017190-1T, Sspon.01G0017190-3C, Sspon.01G0017190-4D, Sspon.01G0017340-2B, Sspon.01G0017620-2B, Sspon.01G0017620-2P, Sspon.01G0017620-4D, Sspon.01G0017830-2B, Sspon.01G0018400-3D, Sspon.01G0018410-2C, Sspon.01G0018430-1A, Sspon.01G0018430-2B, Sspon.01G0018430-3C, Sspon.01G0018430-4D, Sspon.01G0018690-2B, Sspon.01G0018730-1A, Sspon.01G0018730-1P, Sspon.01G0018730-2B, Sspon.01G0018730-3C,
Sspon.01G0018730-4D, Sspon.01G0018740-1A, Sspon.01G0018740-2B, Sspon.01G0018740-3D, Sspon.01G0018760-1A, Sspon.01G0018760-2B, Sspon.01G0018760-3D, Sspon.01G0019740-1A, Sspon.01G0019740-2C, Sspon.01G0020410-1A, Sspon.01G0020410-2C, Sspon.01G0020410-3D, Sspon.01G0021200-1A, Sspon.01G0021200-2B, Sspon.01G0021200-3C, Sspon.01G0021310-1A, Sspon.01G0021310-1P, Sspon.01G0021310-2C, Sspon.01G0022640-1A, Sspon.01G0022640-1T, Sspon.01G0022640-2B, Sspon.01G0022800-1A, Sspon.01G0024460-1A, Sspon.01G0024460-2B, Sspon.01G0024460-3D,
Sspon.01G0025090-1P, Sspon.01G0025090-2B, Sspon.01G0025910-1A, Sspon.01G0025910-3C, Sspon.01G0025910-4D, Sspon.01G0027230-1A, Sspon.01G0027230-2C, Sspon.01G0027360-2B, Sspon.01G0027360-4D, Sspon.01G0027830-1A, Sspon.01G0027830-2B, Sspon.01G0028480-1A, Sspon.01G0028480-2B, Sspon.01G0028970-1A, Sspon.01G0028970-1P, Sspon.01G0028970-2B, Sspon.01G0028970-2P, Sspon.01G0028970-3C, Sspon.01G0028970-3P, Sspon.01G0028980-1A, Sspon.01G0028980-3D, Sspon.01G0029010-2D, Sspon.01G0029040-1A, Sspon.01G0029040-1P, Sspon.01G0029040-2B,
Sspon.01G0029040-2P, Sspon.01G0029040-3C, Sspon.01G0029040-4D, Sspon.01G0029220-1A, Sspon.01G0029220-1P, Sspon.01G0029220-2B, Sspon.01G0030380-1A, Sspon.01G0030380-1P, Sspon.01G0030380-3D, Sspon.01G0031360-1A, Sspon.01G0031370-1T, Sspon.01G0031450-1A, Sspon.01G0031450-2B, Sspon.01G0031450-3D, Sspon.01G0032100-1A, Sspon.01G0032230-1A, Sspon.01G0032230-2B, Sspon.01G0032230-3D, Sspon.01G0033830-1A, Sspon.01G0033830-3C, Sspon.01G0033830-4D, Sspon.01G0034420-2C, Sspon.01G0034590-1B, Sspon.01G0034590-2C, Sspon.01G0034590-3D,
Sspon.01G0034690-1B, Sspon.01G0034690-2C, Sspon.01G0036660-1P, Sspon.01G0037620-1T, Sspon.01G0037620-2D, Sspon.01G0037960-1B, Sspon.01G0038010-1B, Sspon.01G0038010-1P, Sspon.01G0038010-2D, Sspon.01G0038850-1B, Sspon.01G0038850-2D, Sspon.01G0039020-1B, Sspon.01G0039020-2C, Sspon.01G0039560-1B, Sspon.01G0039840-1B, Sspon.01G0040020-1B, Sspon.01G0040950-1B, Sspon.01G0040950-1P, Sspon.01G0040950-2C, Sspon.01G0040950-3D, Sspon.01G0041030-1B, Sspon.01G0041030-2C, Sspon.01G0041150-1B, Sspon.01G0041150-2C, Sspon.01G0041150-3D,
Sspon.01G0041400-1B, Sspon.01G0041610-1B, Sspon.01G0041640-2D, Sspon.01G0042270-1B, Sspon.01G0042270-1P, Sspon.01G0042350-1B, Sspon.01G0042350-2D, Sspon.01G0043700-2C, Sspon.01G0043830-1B, Sspon.01G0043830-2C, Sspon.01G0043830-3D, Sspon.01G0046050-1B, Sspon.01G0046050-2D, Sspon.01G0048020-1B, Sspon.01G0048020-1P, Sspon.01G0048020-2D, Sspon.01G0048230-1B, Sspon.01G0049000-1B, Sspon.01G0049490-1B, Sspon.01G0049490-1P, Sspon.01G0049490-2D, Sspon.01G0049490-2P, Sspon.01G0049800-1B, Sspon.01G0049800-2D, Sspon.01G0050050-1B,
Sspon.01G0050110-1B, Sspon.01G0050190-1B, Sspon.01G0051070-1C, Sspon.01G0051900-2D, Sspon.01G0052720-1C, Sspon.01G0054680-1C, Sspon.01G0054680-2D, Sspon.01G0056380-1C, Sspon.01G0059150-1D, Sspon.01G0060190-1D, Sspon.01G0060330-1D, Sspon.01G0061070-1D, Sspon.02G0000360-1A, Sspon.02G0000360-1P, Sspon.02G0000360-2B, Sspon.02G0000360-2P, Sspon.02G0000360-3D, Sspon.02G0000470-1A, Sspon.02G0000470-1P, Sspon.02G0000470-2B, Sspon.02G0000470-3D, Sspon.02G0000900-2D, Sspon.02G0001400-3D, Sspon.02G0002920-1A, Sspon.02G0003590-1A,
Sspon.02G0003590-1P, Sspon.02G0003820-3C, Sspon.02G0003830-1A, Sspon.02G0003830-1P, Sspon.02G0003830-2B, Sspon.02G0003830-3C, Sspon.02G0004090-1P, Sspon.02G0005880-3D, Sspon.02G0006170-1P, Sspon.02G0006200-1A, Sspon.02G0006200-1P, Sspon.02G0006200-2B, Sspon.02G0006200-2P, Sspon.02G0006200-3C, Sspon.02G0006200-4D, Sspon.02G0006290-1A, Sspon.02G0006290-2C, Sspon.02G0006300-1A, Sspon.02G0006300-2D, Sspon.02G0006310-2D, Sspon.02G0007220-2C, Sspon.02G0007710-2B, Sspon.02G0007710-3C, Sspon.02G0007710-4D, Sspon.02G0008400-2B,
Sspon.02G0008400-3C, Sspon.02G0008880-1A, Sspon.02G0008880-2C, Sspon.02G0009270-1A, Sspon.02G0009270-3C, Sspon.02G0009430-1A, Sspon.02G0009430-2B, Sspon.02G0009430-3C, Sspon.02G0010320-1A, Sspon.02G0011520-1T, Sspon.02G0011560-1A, Sspon.02G0011560-2D, Sspon.02G0012170-1A, Sspon.02G0012170-1P, Sspon.02G0012170-2D, Sspon.02G0012550-1A, Sspon.02G0012550-1T, Sspon.02G0012550-2B, Sspon.02G0013740-1A, Sspon.02G0013860-1A, Sspon.02G0013860-2B, Sspon.02G0014970-2C, Sspon.02G0015000-1A, Sspon.02G0015610-1P, Sspon.02G0015610-2B,
Sspon.02G0015610-3C, Sspon.02G0015610-4D, Sspon.02G0016050-1A, Sspon.02G0016050-2B, Sspon.02G0016050-3C, Sspon.02G0016050-4D, Sspon.02G0016360-1A, Sspon.02G0016490-1A, Sspon.02G0016490-2B, Sspon.02G0016490-3C, Sspon.02G0016490-4D, Sspon.02G0016550-1A, Sspon.02G0016550-1P, Sspon.02G0016550-2B, Sspon.02G0016550-2P, Sspon.02G0016550-3C, Sspon.02G0016550-4D, Sspon.02G0016790-1A, Sspon.02G0016790-2D, Sspon.02G0017230-1A, Sspon.02G0017290-1A, Sspon.02G0017290-2C, Sspon.02G0017310-1A, Sspon.02G0018180-1A, Sspon.02G0018180-2B,
Sspon.02G0018180-3C, Sspon.02G0018180-4D, Sspon.02G0018300-1A, Sspon.02G0018300-1P, Sspon.02G0018300-2B, Sspon.02G0018300-3C, Sspon.02G0018300-4D, Sspon.02G0018310-2B, Sspon.02G0018310-4D, Sspon.02G0018380-1A, Sspon.02G0018380-2B, Sspon.02G0018380-3C, Sspon.02G0018380-4D, Sspon.02G0018540-1A, Sspon.02G0018540-2B, Sspon.02G0018540-3C, Sspon.02G0018560-1A, Sspon.02G0018560-2B, Sspon.02G0018560-3C, Sspon.02G0018560-4D, Sspon.02G0018840-1A, Sspon.02G0018840-4D, Sspon.02G0019910-1A, Sspon.02G0020680-1A, Sspon.02G0020680-1P,
Sspon.02G0020680-2B, Sspon.02G0020680-3C, Sspon.02G0020680-4D, Sspon.02G0020690-1A, Sspon.02G0020690-1T, Sspon.02G0020690-2B, Sspon.02G0020690-3C, Sspon.02G0020690-4D, Sspon.02G0021420-1A, Sspon.02G0022000-1A, Sspon.02G0022180-1A, Sspon.02G0022180-2B, Sspon.02G0022180-3C, Sspon.02G0022180-4D, Sspon.02G0024080-1A, Sspon.02G0024080-2B, Sspon.02G0024480-1A, Sspon.02G0024490-1A, Sspon.02G0024490-2D, Sspon.02G0024620-1A, Sspon.02G0024650-1A, Sspon.02G0024650-2B, Sspon.02G0024670-2B, Sspon.02G0024680-1A, Sspon.02G0024720-1A,
Sspon.02G0024740-1A, Sspon.02G0025780-1A, Sspon.02G0025780-2B, Sspon.02G0025780-3C, Sspon.02G0026070-1A, Sspon.02G0026070-2B, Sspon.02G0026070-3D, Sspon.02G0026080-1A, Sspon.02G0026080-2B, Sspon.02G0026080-3C, Sspon.02G0026080-4D, Sspon.02G0028640-1A, Sspon.02G0028640-2B, Sspon.02G0028640-3C, Sspon.02G0028640-4D, Sspon.02G0028690-1A, Sspon.02G0028840-1A, Sspon.02G0028840-2B, Sspon.02G0028840-4D, Sspon.02G0029210-1A, Sspon.02G0029210-2B, Sspon.02G0029210-3C, Sspon.02G0029210-4D, Sspon.02G0029270-1A, Sspon.02G0029270-2C,
Sspon.02G0030800-1A, Sspon.02G0030840-1A, Sspon.02G0031170-1T, Sspon.02G0031170-2C, Sspon.02G0031180-2C, Sspon.02G0031410-1A, Sspon.02G0031420-1A, Sspon.02G0031430-1A, Sspon.02G0031650-2C, Sspon.02G0032280-3C, Sspon.02G0032280-4D, Sspon.02G0033620-1B, Sspon.02G0033620-2C, Sspon.02G0033710-1B, Sspon.02G0033710-1T, Sspon.02G0033710-2C, Sspon.02G0034660-1B, Sspon.02G0034660-2C, Sspon.02G0034670-1B, Sspon.02G0034670-2C, Sspon.02G0034680-1B, Sspon.02G0034680-1T, Sspon.02G0034680-2D, Sspon.02G0034690-1B, Sspon.02G0034690-2D,
Sspon.02G0035240-1P, Sspon.02G0035380-2C, Sspon.02G0035480-1B, Sspon.02G0035500-1B, Sspon.02G0035500-1P, Sspon.02G0035500-2C, Sspon.02G0035680-1B, Sspon.02G0035680-2C, Sspon.02G0037070-1B, Sspon.02G0037220-1B, Sspon.02G0037220-2D, Sspon.02G0037260-1B, Sspon.02G0038090-1B, Sspon.02G0038090-2D, Sspon.02G0038760-1B, Sspon.02G0038800-1B, Sspon.02G0039210-2C, Sspon.02G0039660-1B, Sspon.02G0041030-1B, Sspon.02G0041050-1B, Sspon.02G0041170-1B, Sspon.02G0041170-2C, Sspon.02G0041170-3D, Sspon.02G0041310-1B, Sspon.02G0041420-1B,
Sspon.02G0041470-2C, Sspon.02G0042100-1B, Sspon.02G0042100-1P, Sspon.02G0042100-3D, Sspon.02G0042730-1B, Sspon.02G0042730-2D, Sspon.02G0042790-1B, Sspon.02G0042790-2D, Sspon.02G0042800-1B, Sspon.02G0042800-2D, Sspon.02G0042820-1B, Sspon.02G0042820-2D, Sspon.02G0045800-1B, Sspon.02G0045800-3D, Sspon.02G0046370-1C, Sspon.02G0046370-2D, Sspon.02G0046590-1C, Sspon.02G0046590-1P, Sspon.02G0046590-2D, Sspon.02G0047770-2D, Sspon.02G0049580-1C, Sspon.02G0049580-1T, Sspon.02G0049580-2D, Sspon.02G0051520-1C, Sspon.02G0051520-2D,
Sspon.02G0051530-1C, Sspon.02G0054370-1C, Sspon.02G0056050-1D, Sspon.02G0057610-1D, Sspon.02G0058460-1D, Sspon.02G0058630-1D, Sspon.03G0000470-1T, Sspon.03G0001020-2B, Sspon.03G0001020-3C, Sspon.03G0001440-1A, Sspon.03G0001540-2D, Sspon.03G0001550-3C, Sspon.03G0001550-4D, Sspon.03G0001910-1A, Sspon.03G0001910-1P, Sspon.03G0003690-1A, Sspon.03G0003690-2C, Sspon.03G0003700-1A, Sspon.03G0003760-4D, Sspon.03G0003820-1P, Sspon.03G0003850-1A, Sspon.03G0004660-1A, Sspon.03G0005260-1A, Sspon.03G0005350-1A, Sspon.03G0006560-1A,
Sspon.03G0006560-2B, Sspon.03G0006740-1A, Sspon.03G0006910-2D, Sspon.03G0007630-1A, Sspon.03G0007630-1T, Sspon.03G0007630-2B, Sspon.03G0007630-3D, Sspon.03G0008630-1A, Sspon.03G0009180-1A, Sspon.03G0009180-2B, Sspon.03G0009300-2C, Sspon.03G0009300-3D, Sspon.03G0009310-1A, Sspon.03G0009320-2C, Sspon.03G0009970-1A, Sspon.03G0009970-2B, Sspon.03G0009970-3C, Sspon.03G0011390-1A, Sspon.03G0011390-2C, Sspon.03G0011910-1A, Sspon.03G0011910-2B, Sspon.03G0011910-3C, Sspon.03G0011910-4D, Sspon.03G0012300-2B, Sspon.03G0012650-1A,
Sspon.03G0012650-1P, Sspon.03G0012650-2C, Sspon.03G0012750-1A, Sspon.03G0012750-1P, Sspon.03G0012750-2B, Sspon.03G0012750-3C, Sspon.03G0013280-1A, Sspon.03G0013280-2B, Sspon.03G0013290-1A, Sspon.03G0013290-2B, Sspon.03G0013560-1A, Sspon.03G0013560-1T, Sspon.03G0013560-2B, Sspon.03G0013630-1A, Sspon.03G0013730-1A, Sspon.03G0013730-2B, Sspon.03G0013730-3C, Sspon.03G0013960-1A, Sspon.03G0013960-2B, Sspon.03G0014170-1A, Sspon.03G0014230-1A, Sspon.03G0014890-1A, Sspon.03G0015060-1A, Sspon.03G0015060-1P, Sspon.03G0015060-2B,
Sspon.03G0015060-3C, Sspon.03G0015070-1A, Sspon.03G0015070-2B, Sspon.03G0015070-3C, Sspon.03G0015870-1A, Sspon.03G0015870-1P, Sspon.03G0015870-2B, Sspon.03G0015870-2P, Sspon.03G0015870-3C, Sspon.03G0015870-3P, Sspon.03G0015870-4D, Sspon.03G0015870-4P, Sspon.03G0017320-1A, Sspon.03G0017320-1T, Sspon.03G0017320-3C, Sspon.03G0017320-4D, Sspon.03G0017580-1A, Sspon.03G0017580-2B, Sspon.03G0017590-1A, Sspon.03G0017590-1P, Sspon.03G0017590-1T, Sspon.03G0017590-2C, Sspon.03G0017590-3D, Sspon.03G0018200-1A, Sspon.03G0018200-2C,
Sspon.03G0018200-3D, Sspon.03G0018360-1A, Sspon.03G0018360-2C, Sspon.03G0018360-3D, Sspon.03G0018750-1A, Sspon.03G0018750-1P, Sspon.03G0018750-2B, Sspon.03G0018750-3C, Sspon.03G0018890-3D, Sspon.03G0019920-1A, Sspon.03G0020710-2B, Sspon.03G0021010-1A, Sspon.03G0021010-2B, Sspon.03G0021010-3C, Sspon.03G0021500-2D, Sspon.03G0021790-1A, Sspon.03G0021790-1P, Sspon.03G0021790-2B, Sspon.03G0021790-3C, Sspon.03G0021790-4D, Sspon.03G0021850-1P, Sspon.03G0023420-1A, Sspon.03G0023420-2B, Sspon.03G0023420-3C, Sspon.03G0023570-1A,
Sspon.03G0023570-2B, Sspon.03G0023570-4D, Sspon.03G0023660-1A, Sspon.03G0023660-1P, Sspon.03G0023660-2B, Sspon.03G0023660-3C, Sspon.03G0023660-4D, Sspon.03G0024410-2B, Sspon.03G0024410-3C, Sspon.03G0024410-4D, Sspon.03G0024570-3D, Sspon.03G0025290-1A, Sspon.03G0025290-2C, Sspon.03G0025290-3D, Sspon.03G0025340-1A, Sspon.03G0025340-2D, Sspon.03G0025600-2D, Sspon.03G0027240-1B, Sspon.03G0027650-1B, Sspon.03G0027650-2C, Sspon.03G0028200-1B, Sspon.03G0028200-2C, Sspon.03G0028200-3D, Sspon.03G0030000-1B, Sspon.03G0030000-2C,
Sspon.03G0030000-2P, Sspon.03G0030000-3P, Sspon.03G0030510-1B, Sspon.03G0031250-2D, Sspon.03G0032370-1B, Sspon.03G0032370-1P, Sspon.03G0032370-1T, Sspon.03G0032370-2C, Sspon.03G0032370-3D, Sspon.03G0032870-1B, Sspon.03G0032870-1P, Sspon.03G0032870-2C, Sspon.03G0033270-1B, Sspon.03G0033730-1B, Sspon.03G0033960-1B, Sspon.03G0035790-1B, Sspon.03G0036120-1B, Sspon.03G0036130-1B, Sspon.03G0036270-1B, Sspon.03G0036270-2C, Sspon.03G0039520-1C, Sspon.03G0039560-1C, Sspon.03G0040080-1C, Sspon.03G0040090-1C, Sspon.03G0040090-2D,
Sspon.03G0040120-1C, Sspon.03G0040120-1P, Sspon.03G0040780-1C, Sspon.03G0040780-1P, Sspon.03G0040830-2D, Sspon.03G0040860-1C, Sspon.03G0040870-1C, Sspon.03G0041430-1C, Sspon.03G0041430-2D, Sspon.03G0044390-1C, Sspon.04G0000340-1P, Sspon.04G0000340-2C, Sspon.04G0000340-3D, Sspon.04G0000780-1A, Sspon.04G0000780-1P, Sspon.04G0000780-2B, Sspon.04G0003610-1A, Sspon.04G0003610-2B, Sspon.04G0004390-1A, Sspon.04G0004390-2D, Sspon.04G0005010-1A, Sspon.04G0005010-4D, Sspon.04G0006240-1A, Sspon.04G0006240-2B, Sspon.04G0006240-3C,
Sspon.04G0006750-1A, Sspon.04G0006750-3C, Sspon.04G0006750-4D, Sspon.04G0006980-1A, Sspon.04G0006980-1P, Sspon.04G0006980-2B, Sspon.04G0006980-3C, Sspon.04G0006980-4D, Sspon.04G0007260-1A, Sspon.04G0007260-2P, Sspon.04G0007260-3C, Sspon.04G0007470-1A, Sspon.04G0007470-2C, Sspon.04G0008090-1A, Sspon.04G0008090-1P, Sspon.04G0008090-1T, Sspon.04G0008090-2B, Sspon.04G0008090-3C, Sspon.04G0008090-4D, Sspon.04G0008620-4D, Sspon.04G0009170-2D, Sspon.04G0009850-1A, Sspon.04G0009850-3D, Sspon.04G0010500-1A, Sspon.04G0010500-1P,
Sspon.04G0010500-2B, Sspon.04G0010500-2P, Sspon.04G0010500-3C, Sspon.04G0010500-3P, Sspon.04G0010500-4D, Sspon.04G0010500-4P, Sspon.04G0011160-1A, Sspon.04G0011160-2B, Sspon.04G0011160-3C, Sspon.04G0011510-1P, Sspon.04G0011510-2B, Sspon.04G0011510-3C, Sspon.04G0011510-4D, Sspon.04G0011650-1A, Sspon.04G0011650-2C, Sspon.04G0012850-1A, Sspon.04G0012850-2B, Sspon.04G0012860-1A, Sspon.04G0012860-2B, Sspon.04G0013270-1A, Sspon.04G0013570-1A, Sspon.04G0013570-2B, Sspon.04G0013570-3D, Sspon.04G0014140-1A, Sspon.04G0014140-2B,
Sspon.04G0014140-3C, Sspon.04G0014400-1A, Sspon.04G0014400-1T, Sspon.04G0014400-2C, Sspon.04G0014400-3D, Sspon.04G0014480-3D, Sspon.04G0014490-1A, Sspon.04G0014490-2B, Sspon.04G0014560-1A, Sspon.04G0014560-1P, Sspon.04G0014560-2C, Sspon.04G0014820-2C, Sspon.04G0014820-2P, Sspon.04G0014820-3P, Sspon.04G0014900-1A, Sspon.04G0014900-2B, Sspon.04G0014900-3C, Sspon.04G0014900-4D, Sspon.04G0015010-1A, Sspon.04G0015010-1P, Sspon.04G0015010-1T, Sspon.04G0015010-3D, Sspon.04G0016130-1A, Sspon.04G0016130-2B, Sspon.04G0016130-3D,
Sspon.04G0016270-1A, Sspon.04G0016270-2C, Sspon.04G0016270-3D, Sspon.04G0016580-2B, Sspon.04G0016580-3C, Sspon.04G0016790-1A, Sspon.04G0016790-2B, Sspon.04G0016790-3D, Sspon.04G0016800-1P, Sspon.04G0017200-1A, Sspon.04G0017200-1P, Sspon.04G0017200-2B, Sspon.04G0017200-2P, Sspon.04G0017200-3C, Sspon.04G0017220-1A, Sspon.04G0017220-2B, Sspon.04G0017220-3D, Sspon.04G0018000-1P, Sspon.04G0018000-2P, Sspon.04G0018010-1P, Sspon.04G0018030-3C, Sspon.04G0018080-1T, Sspon.04G0018080-2D, Sspon.04G0018110-1A, Sspon.04G0018120-1A,
Sspon.04G0018150-1A, Sspon.04G0018150-1P, Sspon.04G0018150-2B, Sspon.04G0018150-3C, Sspon.04G0018160-4D, Sspon.04G0018170-2C, Sspon.04G0018170-3D, Sspon.04G0018180-1A, Sspon.04G0018190-2B, Sspon.04G0018190-3C, Sspon.04G0018250-1A, Sspon.04G0018250-2C, Sspon.04G0019190-1A, Sspon.04G0019190-2C, Sspon.04G0020150-1A, Sspon.04G0020150-2B, Sspon.04G0020150-4D, Sspon.04G0020520-1A, Sspon.04G0020520-3C, Sspon.04G0020520-4D, Sspon.04G0020570-1A, Sspon.04G0020570-2B, Sspon.04G0020830-1A, Sspon.04G0020830-4D, Sspon.04G0021440-1B,
Sspon.04G0021740-1B, Sspon.04G0021740-2D, Sspon.04G0022320-1B, Sspon.04G0022320-2D, Sspon.04G0025620-1B, Sspon.04G0025670-1B, Sspon.04G0026180-1B, Sspon.04G0026180-2D, Sspon.04G0026300-1B, Sspon.04G0027480-1B, Sspon.04G0027480-1P, Sspon.04G0027480-2C, Sspon.04G0027480-3D, Sspon.04G0027550-1B, Sspon.04G0028880-1B, Sspon.04G0029790-1B, Sspon.04G0029790-2C, Sspon.04G0029850-3D, Sspon.04G0029860-1B, Sspon.04G0029860-2C, Sspon.04G0030570-1C, Sspon.04G0030570-1P, Sspon.04G0030570-2D, Sspon.04G0030710-1P, Sspon.04G0034040-1P,
Sspon.04G0034100-1C, Sspon.04G0034100-2D, Sspon.04G0034120-1C, Sspon.04G0034620-1C, Sspon.04G0034710-2D, Sspon.04G0037550-1D, Sspon.04G0037570-1D, Sspon.05G0000200-1A, Sspon.05G0000200-2C, Sspon.05G0000370-1A, Sspon.05G0000370-3D, Sspon.05G0000410-1A, Sspon.05G0000410-2D, Sspon.05G0001220-2D, Sspon.05G0001750-1A, Sspon.05G0001750-2D, Sspon.05G0001930-1P, Sspon.05G0001960-1A, Sspon.05G0001960-2B, Sspon.05G0002310-1A, Sspon.05G0002310-2B, Sspon.05G0002310-4D, Sspon.05G0002820-1A, Sspon.05G0002820-2B, Sspon.05G0002820-3D,
Sspon.05G0003540-1A, Sspon.05G0003560-1A, Sspon.05G0003560-1P, Sspon.05G0003560-3C, Sspon.05G0003570-1P, Sspon.05G0003570-2C, Sspon.05G0003570-3D, Sspon.05G0003580-1P, Sspon.05G0003580-2C, Sspon.05G0003580-3D, Sspon.05G0003600-2D, Sspon.05G0003620-1A, Sspon.05G0003620-3C, Sspon.05G0003620-4D, Sspon.05G0003630-1P, Sspon.05G0003640-2D, Sspon.05G0003950-1A, Sspon.05G0003950-2D, Sspon.05G0003960-1A, Sspon.05G0004620-1A, Sspon.05G0004630-1A, Sspon.05G0004630-1P, Sspon.05G0004630-2C, Sspon.05G0004630-2P, Sspon.05G0004630-3D,
Sspon.05G0004750-1A, Sspon.05G0004750-2B, Sspon.05G0004920-1A, Sspon.05G0004920-2B, Sspon.05G0005890-1A, Sspon.05G0005890-2B, Sspon.05G0005890-3C, Sspon.05G0005890-4D, Sspon.05G0006120-1P, Sspon.05G0006120-2P, Sspon.05G0006120-3C, Sspon.05G0006120-4D, Sspon.05G0006360-1A, Sspon.05G0006360-2B, Sspon.05G0006480-1A, Sspon.05G0006480-2B, Sspon.05G0006480-3C, Sspon.05G0006480-4D, Sspon.05G0007020-1A, Sspon.05G0007020-3C, Sspon.05G0007020-4D, Sspon.05G0007030-1A, Sspon.05G0007310-1A, Sspon.05G0007310-2B, Sspon.05G0007310-3C,
Sspon.05G0007590-1A, Sspon.05G0008220-1A, Sspon.05G0008220-2C, Sspon.05G0009600-1A, Sspon.05G0009600-2D, Sspon.05G0009770-1A, Sspon.05G0009770-1P, Sspon.05G0009770-2B, Sspon.05G0009770-3D, Sspon.05G0010060-1A, Sspon.05G0010930-1A, Sspon.05G0010930-2B, Sspon.05G0010930-3C, Sspon.05G0011020-2B, Sspon.05G0011020-3C, Sspon.05G0011020-4D, Sspon.05G0011620-1A, Sspon.05G0011620-2B, Sspon.05G0011630-1A, Sspon.05G0011630-2B, Sspon.05G0011630-3D, Sspon.05G0012580-1A, Sspon.05G0012580-2B, Sspon.05G0012580-3C, Sspon.05G0012580-4D,
Sspon.05G0013710-1A, Sspon.05G0013720-1A, Sspon.05G0013760-2B, Sspon.05G0013870-1A, Sspon.05G0014920-1A, Sspon.05G0014920-2B, Sspon.05G0014920-3D, Sspon.05G0015280-3C, Sspon.05G0015280-4D, Sspon.05G0015450-1A, Sspon.05G0015450-2B, Sspon.05G0015470-1A, Sspon.05G0015550-1A, Sspon.05G0015550-2B, Sspon.05G0016410-1A, Sspon.05G0016410-2B, Sspon.05G0016410-4D, Sspon.05G0016440-1A, Sspon.05G0016440-2B, Sspon.05G0016440-3C, Sspon.05G0016440-4D, Sspon.05G0016490-1A, Sspon.05G0016520-1A, Sspon.05G0016520-2B, Sspon.05G0016520-3D,
Sspon.05G0016550-1A, Sspon.05G0016550-2B, Sspon.05G0016550-3D, Sspon.05G0016680-1A, Sspon.05G0016680-1T, Sspon.05G0016680-2B, Sspon.05G0016680-3C, Sspon.05G0016680-4D, Sspon.05G0016770-1A, Sspon.05G0016770-2B, Sspon.05G0016770-2P, Sspon.05G0016770-3C, Sspon.05G0016770-4D, Sspon.05G0017640-1A, Sspon.05G0017640-1T, Sspon.05G0017640-2B, Sspon.05G0017640-3C, Sspon.05G0017640-4D, Sspon.05G0017650-1A, Sspon.05G0018130-2C, Sspon.05G0018130-3D, Sspon.05G0018860-1A, Sspon.05G0018860-2B, Sspon.05G0018860-3C, Sspon.05G0018860-4D
